MapMan bin: Redox homeostasis > reactive electrophilic lipid homeostasis
Species: Solanum tuberosum
Database: MapMan bin assignment (Mercator4 v7, UniTato)
Identifier: 9.7
Parent bin: Redox homeostasis
Child terms with annotated genes: Redox homeostasis > reactive electrophilic lipid homeostasis > oxylipin generation (23); Redox homeostasis > reactive electrophilic lipid homeostasis > oxylipin carbonyl degradation (6)

Redox homeostasis > reactive electrophilic lipid homeostasis > oxylipin generation (23):
- Soltu.DM.08G005430
- Soltu.DM.01G038900
- Soltu.DM.03G033450
- Soltu.DM.09G024180
- Soltu.DM.08G005440
- Soltu.DM.08G005410
- Soltu.DM.01G038870
- Soltu.DM.01G038920
- Soltu.DM.09G024190
- Soltu.DM.08G010990
- Soltu.DM.02G032670
- Soltu.DM.01G038890
- Soltu.DM.01G038840
- Soltu.DM.01G038910
- Soltu.DM.01G038930
- Soltu.DM.08G005480
- Sotub02g035800
- Soltu.DM.02G032650
- Soltu.DM.02G032640
- Sotub01g036970
- Soltu.DM.02G032680
- Soltu.DM.08G005470
- Soltu.DM.01G038850

Redox homeostasis > reactive electrophilic lipid homeostasis > oxylipin carbonyl degradation (6):
- Soltu.DM.09G017110
- Soltu.DM.09G017080
- Soltu.DM.05G008540
- Soltu.DM.09G017140
- Soltu.DM.09G017120
- Soltu.DM.09G017130
